Organism: Pontibacter burrus. Proteins placed by automatic annotation (unreviewed entries).

Sub-pathway: (S)-malate from fumarate
Step 1 of 1: fumarate hydratase (EC 4.2.1.2). Genes: fumC (GXP69_01705, A0A6B3LS50)
  (S)-malate = fumarate + H2O [RHEA:12460]

Sub-pathway: oxaloacetate from (S)-malate (quinone route)
Step 1 of 1: malate dehydrogenase (quinone) (EC 1.1.5.4). Genes: mqo (GXP69_12400, A0A6B3LYC3)
  (S)-malate + a quinone = a quinol + oxaloacetate [RHEA:46012]

Sub-pathway: isocitrate from oxaloacetate
Step 1 of 2: citrate synthase (unknown stereospecificity) (EC 2.3.3.16); citrate (Si)-synthase (EC 2.3.3.1). Genes: GXP69_09115 (A0A6B3LLQ0)
  oxaloacetate + acetyl-CoA + H2O = citrate + CoA + H(+) [RHEA:16845]
Step 2 of 2: aconitate hydratase (EC 4.2.1.3). Genes: GXP69_11725 (A0A6B3LY53)
  citrate = D-threo-isocitrate [RHEA:10336]

Sub-pathway: succinate from succinyl-CoA (ligase route)
Step 1 of 1: succinate--CoA ligase (ADP-forming) (EC 6.2.1.5); succinate--CoA ligase (GDP-forming) (EC 6.2.1.4). Genes: sucC (GXP69_16605, A0A6B3LU25), sucD (GXP69_17020, A0A6B3M0M4)
  succinate + ATP + CoA = succinyl-CoA + ADP + phosphate [RHEA:17661]
  GTP + succinate + CoA = succinyl-CoA + GDP + phosphate [RHEA:22120]

Pathway: tricarboxylic acid cycle (carbohydrate metabolism) in Pontibacter burrus.
